# Chromatin organisation > post-translational histone modification > histone arginine methylation > histone methylase (PRMT1)

Organism: Daucus carota
Source: MapMan bin assignment (PLAZA 5.0)

Genes assigned to this bin (2):
- DCAR_024066
- DCAR_010683

Identifier: 12.3.4.1
Parent bin: Chromatin organisation > post-translational histone modification > histone arginine methylation
